Organism: Vibrio ordalii FS-238. Proteins placed by automatic annotation (unreviewed entries).

Member: enoyl-[acyl-carrier-protein] reductase (NADH) (EC 1.3.1.9); trans-2-enoyl-CoA reductase (NAD(+)) (EC 1.3.1.44). Genes: fabV (A1QS_15635, A0A853R6A1), fabV (A1QS_03270, A0A853R8K2)
  a 2,3-saturated acyl-[ACP] + NAD(+) = a (2E)-enoyl-[ACP] + NADH + H(+) [RHEA:10240]
  a 2,3-saturated acyl-CoA + NAD(+) = a (2E)-enoyl-CoA + NADH + H(+) [RHEA:18177]
Member: beta-ketoacyl-[acyl-carrier-protein] synthase III (EC 2.3.1.180). Genes: fabH (A1QS_13250, A0A853R640), fabH (A1QS_02220, A0A853R6V1)
  malonyl-[ACP] + acetyl-CoA + H(+) = 3-oxobutanoyl-[ACP] + CO2 + CoA [RHEA:12080]
Member: 3-hydroxyacyl-[acyl-carrier-protein] dehydratase (EC 4.2.1.59); trans-2-decenoyl-[acyl-carrier-protein] isomerase (EC 5.3.3.14). Genes: fabA (A1QS_03390, A0A853R4B2)
  a (3R)-hydroxyacyl-[ACP] = a (2E)-enoyl-[ACP] + H2O [RHEA:13097]
  (3R)-hydroxydecanoyl-[ACP] = (2E)-decenoyl-[ACP] + H2O [RHEA:41860]
  (2E)-decenoyl-[ACP] = (3Z)-decenoyl-[ACP] [RHEA:23568]
Member: 3-oxoacyl-[acyl-carrier-protein] reductase (EC 1.1.1.100). Genes: fabG (A1QS_02230, A0A853R5K1)
  a (3R)-hydroxyacyl-[ACP] + NADP(+) = a 3-oxoacyl-[ACP] + NADPH + H(+) [RHEA:17397]
Member: beta-ketoacyl-[acyl-carrier-protein] synthase I (EC 2.3.1.41). Genes: A1QS_01220 (A0A853R0N5)
  a fatty acyl-[ACP] + malonyl-[ACP] + H(+) = a 3-oxoacyl-[ACP] + holo-[ACP] + CO2 [RHEA:22836]
  (3Z)-decenoyl-[ACP] + malonyl-[ACP] + H(+) = 3-oxo-(5Z)-dodecenoyl-[ACP] + holo-[ACP] + CO2 [RHEA:54940]
Member: beta-ketoacyl-[acyl-carrier-protein] synthase I (EC 2.3.1.41); beta-ketoacyl-[acyl-carrier-protein] synthase II (EC 2.3.1.179). Genes: A1QS_02240 (A0A853R947)
  a fatty acyl-[ACP] + malonyl-[ACP] + H(+) = a 3-oxoacyl-[ACP] + holo-[ACP] + CO2 [RHEA:22836]
  (9Z)-hexadecenoyl-[ACP] + malonyl-[ACP] + H(+) = 3-oxo-(11Z)-octadecenoyl-[ACP] + holo-[ACP] + CO2 [RHEA:55040]
Other members. Genes: acpP (A1QS_08215, A0A853QYV4), A1QS_06740 (A0A853R059), A1QS_15180 (A0A853R3W2), acpP (A1QS_02235, A0A853R5I6), A1QS_15365 (A0A853R6T7)

Pathway: fatty acid biosynthesis (lipid metabolism) in Vibrio ordalii FS-238.
